# Thiamine metabolism - Borrelia garinii subsp. bavariensis
KEGG pathway bga00730
Organism: Borrelia garinii subsp. bavariensis (Prokaryotes > Bacteria > Spirochaetota > Borreliella)
Derived from the reference map by orthology, which does not show that the pathway is active here.
Class: Metabolism > Metabolism of cofactors and vitamins

[Reactions]
* Thiamin monophosphate => Thiamine. Thiamin monophosphate + H2O <=> Thiamine + Orthophosphate (R02135, EC 3.1.3.100). Catalysed by ribosome biogenesis GTPase / thiamine phosphate phosphatase: BG0100.
* Thiamin diphosphate => Thiamin monophosphate. Thiamin diphosphate + H2O <=> Thiamin monophosphate + Orthophosphate (R00615, EC 3.6.1.-). Catalysed by ribosome biogenesis GTPase / thiamine phosphate phosphatase: BG0100.
* Thiamin diphosphate => Thiamin triphosphate. Thiamin diphosphate + ADP <=> Thiamin triphosphate + AMP (R11319, EC 2.7.4.3). Catalysed by adenylate kinase: adk (BG0420).
